A KEGG organism pathway
Organism: Buceros rhinoceros silvestris (rhinoceros hornbill) (Eukaryotes > Animals > Birds > other Telluraves)
Projected from a reference pathway through KEGG orthologs, so not all of it need apply to this organism.

Interactions and regulation (reference wiring, genes placed by orthology)
- PABPC4/PABPC1L/PABPC1 binds TOB2 group (TOB2, BTG2, BTG4, TOB1, 104488341 [TOB], 104499556 [TOB]).
- PABPC4/PABPC1L/PABPC1 activates PAN3 by binding.
- PABPC4/PABPC1L/PABPC1 activates CNOT8/CNOT7.

Genes
- DCPS (104492590): m7GpppX diphosphatase [K12584; EC 3.6.1.59]
- EXOSC1 (104494899): exosome complex component CSL4 [K07573]
- EXOSC2 (104495176): exosome complex component RRP4 [K03679]
- EXOSC3 (104492713): exosome complex component RRP40 [K03681]
- EXOSC8 (104496760): exosome complex component RRP43 [K12586]
- EXOSC7 (104489894): exosome complex component RRP42 [K12589]
- EXOSC9 (104490943): exosome complex component RRP45 [K03678]
- 104487849: exosome complex exonuclease RRP44 [K12585; EC 3.1.13.-]
- EXOSC10 (104490385): exosome component 10 [K12591; EC 3.1.13.-]
- C1D (104499627): nuclear nucleic acid-binding protein C1D [K12592]
- MPHOSPH6 (104502123): M-phase phosphoprotein 6 [K12593]
- DIS3L (104495152): DIS3-like exonuclease 1 [K18681; EC 3.1.13.-]
- TENT4B (104491914): non-canonical poly(A) RNA polymerase PAPD5 [K03514; EC 2.7.7.19]
- TENT4A (104496780): non-canonical poly(A) RNA polymerase PAPD7 isoform X1 [K03514; EC 2.7.7.19]
- ZCCHC7 (104491005): zinc finger CCHC domain-containing protein 7 [K12597]
- MTREX (104490054): superkiller viralicidic activity 2-like 2 [K12598; EC 5.6.2.6]
- SKIC3 (104495156): tetratricopeptide repeat protein 37 [K12600]
- SKIC8 (104488350): WD repeat-containing protein 61 [K12602]
- CNOT6 (104491083): CCR4-NOT transcription complex subunit 6 isoform X1 [K12603; EC 3.1.13.4]
- CNOT6L (104502028): CCR4-NOT transcription complex subunit 6-like isoform X1 [K12603; EC 3.1.13.4]
- CNOT1 (104497715): CCR4-NOT transcription complex subunit 1 [K12604]
- CNOT2 (104496375): CCR4-NOT transcription complex subunit 2 [K12605]
- CNOT4 (104502316): CCR4-NOT transcription complex subunit 4 isoform X2 [K10643; EC 2.3.2.27]
- CNOT8 (104493072): CCR4-NOT transcription complex subunit 8 [K12581]
- CNOT7 (104497568): CCR4-NOT transcription complex subunit 7 [K12581]
- CNOT9 (104499133): cell differentiation protein RCD1 homolog [K12606]
- CNOT10 (104491953): CCR4-NOT transcription complex subunit 10 [K12607]
- DHX36 (104498485): ATP-dependent RNA helicase DHX36 [K14442; EC 5.6.2.6]
- PNLDC1 (104493185): poly(A)-specific ribonuclease PARN-like domain-containing protein 1 [K01148; EC 3.1.13.4]
- PARN (104501770): poly(A)-specific ribonuclease PARN [K01148; EC 3.1.13.4]
- 104488341: protein BTG1-like [K14443]
- TOB2 (104494548): protein Tob2 [K14443]
- BTG2 (104497781): protein BTG2 [K14443]
- BTG4 (104497942): protein BTG4 [K14443]
- TOB1 (104498843): protein Tob1 [K14443]
- 104499556: protein BTG1-like [K14443]
- PABPC4 (104491731): polyadenylate-binding protein 4 isoform X1 [K13126]
- PABPC1L (104492523): polyadenylate-binding protein 1-like [K13126]
- PABPC1 (104499786): polyadenylate-binding protein 1 [K13126]
- PAN3 (104496874): PAB-dependent poly(A)-specific ribonuclease subunit PAN3 isoform X1 [K12572]
- DCP1A (104499411): mRNA-decapping enzyme 1A [K12610; EC 3.-.-.-]
- DCP1B (104491042): mRNA-decapping enzyme 1B [K12611; EC 3.-.-.-]
- DCP2 (104494621): m7GpppN-mRNA hydrolase [K12613; EC 3.6.1.62]
- DDX6 (104493326): probable ATP-dependent RNA helicase DDX6 [K12614; EC 5.6.2.7]
- EDC3 (104489992): enhancer of mRNA-decapping protein 3 [K12615]
- EDC4 (104489224): enhancer of mRNA-decapping protein 4 [K12616]
- XRN1 (104498450): 5'-3' exoribonuclease 1 [K12618; EC 3.1.13.-]
- XRN2 (104492617): 5'-3' exoribonuclease 2 [K12619; EC 3.1.13.-]
- LSM1 (104487981): U6 snRNA-associated Sm-like protein LSm1 [K12620]
- LSM3 (104489314): U6 snRNA-associated Sm-like protein LSm3 [K12622]
- LSM4 (104493012): U6 snRNA-associated Sm-like protein LSm4 [K12623]
- LSM5 (104488069): U6 snRNA-associated Sm-like protein LSm5 [K12624]
- LSM6 (104493462): U6 snRNA-associated Sm-like protein LSm6 [K12625]
- LSM7 (104500297): U6 snRNA-associated Sm-like protein LSm7 [K12626]
- LSM8 (104492867): LSM8 homolog, U6 small nuclear RNA associated [K12627]
- ENO2 (104490015): gamma-enolase isoform X1 [K01689; EC 4.2.1.11]
- 104500304: alpha-enolase isoform X1 [K01689; EC 4.2.1.11]
- PNPT1 (104489186): polyribonucleotide nucleotidyltransferase 1, mitochondrial [K00962; EC 2.7.7.8]
- PFKL (104495504): ATP-dependent 6-phosphofructokinase, liver type [K00850; EC 2.7.1.11]
- PFKP (104498638): ATP-dependent 6-phosphofructokinase, platelet type [K00850; EC 2.7.1.11]
- HSPA9 (104499217): stress-70 protein, mitochondrial [K04043]
- HSPD1 (104502051): 60 kDa heat shock protein, mitochondrial [K04077; EC 5.6.1.7]

This pathway is RNA degradation - Buceros rhinoceros silvestris (rhinoceros hornbill).
KEGG pathway brhi03018
Class: Genetic Information Processing > Folding, sorting and degradation

The correct processing, quality control and turnover of cellular RNA molecules are critical to many aspects in the expression of genetic information. In eukaryotes, two major pathways of mRNA decay exist and both pathways are initiated by poly(A) shortening of the mRNA. In the 5' to 3' pathway, this is followed by decapping which then permits the 5' to 3' exonucleolytic degradation of transcripts. In the 3' to 5' pathway, the exosome, a large multisubunit complex, plays a key role. The exosome exists in archaeal cells, too. In bacteria, endoribonuclease E, a key enzyme involved in RNA decay and processing, organizes a protein complex called degradosome. RNase E or R interacts with the phosphate-dependent exoribonuclease polynucleotide phosphorylase, DEAD-box helicases, and additional factors in the RNA-degrading complex.
